A KEGG organism pathway
Organism: Clupea harengus (Atlantic herring) (Eukaryotes > Animals > Fishes > other Teleostei)
The steps and any description are KEGG's general ones. This genome's genes are matched to them by orthology.

[Interactions and regulation (reference wiring, genes placed by orthology)]
* tgfbr1b group (tgfbr1b, tgfbr1a, tgfbr2a, tgfbr2l, tgfbr2b) phosphorylates smad2/smad3b/smad3a.
* The complex of sh3gl3a group (sh3gl3a, sh3gl2b, sh3gl1b, sh3gl1a, sh3gl2a, sh3gl3b, sh3glb1a, sh3glb2b, 105903573 [SH3GLB1], 122132186 [SH3GLB1], 105891601 [SH3GLB2]) + cbl/cblb/cblc binds egfra group (egfra, pdgfra, fgfr2, fgfr3, fgfr4, igf1ra, 105896901 [EGFR], 105893090 [IGF1R]).
* The complex of epn3b group (epn3b, epn2, epn1a, epn3a, 122131300 [EPN]) + eps15/eps15l1a/eps15l1b binds egfra group.
* The complex of clta group (clta, cltb, cltca, cltcb, 116221204 [CLTC]) + ap2a1 group (ap2a1, ap2b1, ap2m1b, ap2s1, 105891112 [AP2A], 105899178 [AP2M1]) binds ehd2b/ehd2a.
* cbl group (cbl, cblb, cblc, nedd4l, mdm2, traf6, itcha, smurf2, smurf1, wwp1, 105889104 [NEDD4], 105913349 [TRAF6], 105894303 [RNF41], 105897930 [RNF41], 105900188 [SMURF], 122129433 [SMURF]) ubiquitinates egfra group.
* The complex of ldlrap1a group (ldlrap1a, ldlrap1b, si:dkey-71h2.2, 105906654 [LDLRAP1]) + si:ch211-204c21.1 binds ldlra/ldlrb.
* The complex of grk1a group (grk1a, grk7a, grk1b, grk7b, grk3, grk5l, grk4, grk6, grk5) + arrb1/arrb2a/105904870 [ARRB] phosphorylates cxcr4b/cxcr4a.
* rhoac group (rhoac, rhoaa, rhoab, rhocb, rhoca, 105904931 [RHOA]) binds il2rb/il2rga/il2rgb.
* src phosphorylates cav1 group (cav1, cav4b, cav4a, cav3, 105904651 [CAV2], 105897886 [CAV3]).
* vps45 binds rbsn.
* rbsn binds rab4a and ehd1b/ehd1a.
* rab4a binds rufy1/rufy2.
* ehd1b/ehd1a binds rab11fip2 group (rab11fip2, rab11fip1a, rab11fip5a, rab11fip5b).
* rab11fip2 group binds rab11al group (rab11al, rab11a, 105889693 [RAB11B], 105900968 [RAB11B], 122132054 [RAB11B]).
* chmp5b/chmp5a binds vps4a group (vps4a, 105898282 [VPS4], 105908695 [VPS4], 122131977 [VPS4]).
* vps4a group binds vta1.
* chmp7 binds chmp4c/105899311 [CHMP4A_B].
* chmp4c/105899311 [CHMP4A_B] binds pdcd6ip.
* chmp1a/105893229 [CHMP1]/105906307 [CHMP1] binds the complex of vps4a group + vta1 and chmp2a/chmp2ba/chmp2bb.
* hgs binds stam/stam2.
* mvb12ba/mvb12a/105905307 [FAM125] binds pdcd6ip.

[Genes]
* pip5k1ca (105889699): phosphatidylinositol 4-phosphate 5-kinase type-1 gamma isoform X3 [K00889; EC 2.7.1.68]
* pip5k1bb (105901155): phosphatidylinositol 4-phosphate 5-kinase type-1 beta [K00889; EC 2.7.1.68]
* 105901479: phosphatidylinositol 4-phosphate 5-kinase type-1 alpha-like isoform X2 [K00889; EC 2.7.1.68]
* 105901717: phosphatidylinositol 4-phosphate 5-kinase type-1 alpha-like isoform X2 [K00889; EC 2.7.1.68]
* pip5k1cb (105903912): phosphatidylinositol-4-phosphate 5-kinase, type I, gamma b isoform X1 [K00889; EC 2.7.1.68]
* 105906913: phosphatidylinositol 4-phosphate 5-kinase type-1 alpha-like [K00889; EC 2.7.1.68]
* pip5k1ba (105910441): phosphatidylinositol-4-phosphate 5-kinase, type I, beta a isoform X1 [K00889; EC 2.7.1.68]
* grk1a (105896550): rhodopsin kinase GRK1 [K00909; EC 2.7.11.14]
* grk7a (105899175): rhodopsin kinase grk7a [K00909; EC 2.7.11.14]
* grk1b (105906643): rhodopsin kinase GRK1b [K00909; EC 2.7.11.14]
* grk7b (105911164): rhodopsin kinase grk7-b [K00909; EC 2.7.11.14]
* grk3 (105890237): beta-adrenergic receptor kinase 2 isoform X1 [K00910; EC 2.7.11.15]
* pld1b (105894705): phospholipase D1 isoform X1 [K01115; EC 3.1.4.4]
* si:ch211-168k14.2 (105905900): phospholipase D1 isoform X1 [K01115; EC 3.1.4.4]
* pld2 (105906633): phospholipase D2 [K01115; EC 3.1.4.4]
* pld1a (105908425): phospholipase D1a [K01115; EC 3.1.4.4]
* dnm1a (105889714): dynamin-1a isoform X1 [K01528; EC 3.6.5.5]
* dnm3b (105891320): dynamin-3 isoform X1 [K01528; EC 3.6.5.5]
* dnm1b (105911419): dynamin-1 isoform X2 [K01528; EC 3.6.5.5]
* 105892655: GTPase HRas-like [K02833]
* hrasa (105908806): HRas proto-oncogene, GTPase a [K02833]
* traf6 (105889045): TNF receptor-associated factor 6 [K03175; EC 2.3.2.27]
* 105913349: TNF receptor-associated factor 6-like [K03175; EC 2.3.2.27]
* 105896343: heat shock 70 kDa protein-like [K03283]
* hspa1b (105897347): LOW QUALITY PROTEIN: heat shock 70 kDa protein-like [K03283]
* 105900363: heat shock cognate 70 kDa protein [K03283]
* 105900380: heat shock cognate 70 kDa protein-like [K03283]
* hspa8b (105903789): heat shock protein family A (Hsp70) member 8b [K03283]
* 105905815: heat shock 70 kDa protein [K03283]
* hsc70 (105906367): heat shock cognate 71 kDa protein [K03283]
* 116219755: heat shock 70 kDa protein-like [K03283]
* cxcr4b (105902667): C-X-C chemokine receptor type 4 [K04189]
* cxcr4a (105912404): C-X-C chemokine receptor type 4 [K04189]
* pard3aa (105896310): partitioning defective protein 3 [K04237]
* 105896901: epidermal growth factor receptor isoform X1 [K04361; EC 2.7.10.1]
* egfra (105900501): epidermal growth factor receptor [K04361; EC 2.7.10.1]
* pdgfra (105895070): platelet-derived growth factor receptor alpha isoform X1 [K04363; EC 2.7.10.1]
* tgfbr2a (105903669): TGF-beta receptor type-2-like isoform X1 [K04388; EC 2.7.11.30]
* tgfbr2l (105907906): TGF-beta receptor type-2 [K04388; EC 2.7.11.30]
* tgfbr2b (105908942): TGF-beta receptor type-2 [K04388; EC 2.7.11.30]
* 105892051: cell division control protein 42 homolog [K04393]
* cdc42 (105895933): LOW QUALITY PROTEIN: cell division control protein 42 homolog [K04393]
* cdc42l (105901650): cell division cycle 42, like [K04393]
* 105906845: cell division control protein 42 homolog [K04393]
* arrb1 (105890606): beta-arrestin-1 [K04439]
* arrb2a (105902401): arrestin, beta 2a isoform X1 [K04439]
* 105904870: arrestin red cell isoform X1 [K04439]
* smad2 (105912572): mothers against decapentaplegic homolog 2 [K04500]
* rhoac (105890655): rho-related GTP-binding protein RhoA-C [K04513]
* rhoaa (105893671): rho-related GTP-binding protein RhoA-C-like [K04513]
* rhoab (105900164): rho-related GTP-binding protein RhoA-B [K04513]
* rhocb (105902219): rho-related GTP-binding protein RhoA-D [K04513]
* 105904931: rho-related GTP-binding protein RhoA-B [K04513]
* rhoca (105908082): ras homolog family member Ca [K04513]
* clta (105903562): clathrin light chain A isoform X1 [K04644]
* cltb (105903453): clathrin light chain B isoform X1 [K04645]
* cltca (105907438): clathrin, heavy chain a (Hc) isoform X1 [K04646]
* cltcb (105907820): clathrin, heavy chain b (Hc) isoform X1 [K04646]
* 116221204: clathrin heavy chain 1 [K04646]
* tgfbr1b (105890151): TGF-beta receptor type-1b [K04674; EC 2.7.11.30]
* tgfbr1a (105900515): TGF-beta receptor type-1a [K04674; EC 2.7.11.30]
* smurf2 (105891874): E3 ubiquitin-protein ligase SMURF2 isoform X1 [K04678; EC 2.3.2.26]
* smurf1 (105899911): E3 ubiquitin-protein ligase SMURF1 isoform X1 [K04678; EC 2.3.2.26]
* 105900188: E3 ubiquitin-protein ligase SMURF2 isoform X1 [K04678; EC 2.3.2.26]
* 122129433: E3 ubiquitin-protein ligase SMURF2-like [K04678; EC 2.3.2.26]
* zfyve9a (105893830): MAD, mothers against decapentaplegic interacting protein [K04679]
* zfyve9b (105895033): MAD, mothers against decapentaplegic interacting protein [K04679]
* 122131941: MAD, mothers against decapentaplegic interacting protein [K04679]
* stam (105900619): signal transducing adapter molecule 1 [K04705]
* stam2 (122131760): signal transducing adapter molecule 2-like [K04705]
* cbl (105912771): E3 ubiquitin-protein ligase CBL isoform X1 [K04707; EC 2.3.2.27]
* il2rb (105890682): interleukin 2 receptor beta [K05069]
* il2rga (105890468): interleukin 2 receptor gamma [K05070]
* il2rgb (116217993): interleukin 2 receptor gamma [K05070]
* 105893090: insulin-like growth factor 1 receptor isoform X1 [K05087; EC 2.7.10.1]
* igf1ra (105904485): insulin-like growth factor 1a receptor [K05087; EC 2.7.10.1]
* fgfr2 (105890944): fibroblast growth factor receptor 2 isoform X5 [K05093; EC 2.7.10.1]
* fgfr3 (105909593): fibroblast growth factor receptor 3 isoform X1 [K05094; EC 2.7.10.1]
* fgfr4 (105893699): LOW QUALITY PROTEIN: fibroblast growth factor receptor 4 [K05095; EC 2.7.10.1]
* itcha (105901895): itchy E3 ubiquitin protein ligase a isoform X3 [K05632; EC 2.3.2.26]
* wwp1 (105897247): NEDD4-like E3 ubiquitin-protein ligase WWP1 [K05633; EC 2.3.2.26]
* src (105906361): proto-oncogene tyrosine-protein kinase Src isoform X4 [K05704; EC 2.7.10.2]
* git1 (105889552): ARF GTPase-activating protein GIT1 isoform X1 [K05737]
* arpc5la (105894696): actin-related protein 2\/3 complex subunit 5-like protein [K05754]
* arpc5b (105910733): actin-related protein 2\/3 complex subunit 5b [K05754]
* arpc5lb (105911118): actin related protein 2\/3 complex, subunit 5-like, b [K05754]
* 122132603: actin-related protein 2\/3 complex subunit 5-like protein [K05754]
* 105897901: actin-related protein 2\/3 complex subunit 4 [K05755]
* arpc4l (122130787): actin related protein 2\/3 complex, subunit 4, like [K05755]
* arpc3 (105890104): actin-related protein 2\/3 complex subunit 3 [K05756]
* arpc1a (122130761): actin-related protein 2\/3 complex subunit 1A [K05757]
* arpc1b (122130762): actin-related protein 2\/3 complex subunit 1B [K05757]
* zgc:86896 (122131007): actin-related protein 2\/3 complex subunit 1A-A [K05757]
* arpc2 (105908027): actin-related protein 2\/3 complex subunit 2 [K05758]
* prkci (105889512): protein kinase C iota type [K06069; EC 2.7.11.13]
* pard6ga (105891754): partitioning defective protein 6 [K06093]
* pard6b (105894269): partitioning defective protein 6 [K06093]
* pard6a (105904507): partitioning defective protein 6 [K06093]
* pard6gb (105910269): partitioning defective protein 6 [K06093]
* cav1 (105910302): caveolin-1 [K06278]
* tfr1b (105894720): transferrin receptor 1b [K06503]
* tfr1a (105899223): transferrin receptor 1a isoform X1 [K06503]
* igf2r (105894851): cation-independent mannose-6-phosphate receptor [K06564]
* mdm2 (105892474): E3 ubiquitin-protein ligase Mdm2 isoform X2 [K06643; EC 2.3.2.27]
* 105888919: major histocompatibility complex class I-related gene protein-like [K06751]
* 105895660: class I histocompatibility antigen, F10 alpha chain-like isoform X1 [K06751]
* 105896587: major histocompatibility complex class I-related gene protein-like [K06751]
* 105899479: major histocompatibility complex class I-related gene protein-like [K06751]
* 105899776: class I histocompatibility antigen, F10 alpha chain-like [K06751]
* 105901307: class I histocompatibility antigen, F10 alpha chain-like isoform X2 [K06751]
* 105905575: DLA class I histocompatibility antigen, A9/A9 alpha chain-like isoform X2 [K06751]
* 105907177: major histocompatibility complex class I-related gene protein-like [K06751]
* 105907277: major histocompatibility complex class I-related gene protein-like [K06751]
* 105908552: patr class I histocompatibility antigen, A-5 alpha chain-like [K06751]
* 116220523: patr class I histocompatibility antigen, A-5 alpha chain-like [K06751]
* 122129972: H-2 class I histocompatibility antigen, Q9 alpha chain-like [K06751]
* 122130673: class I histocompatibility antigen, F10 alpha chain-like [K06751]
* 122131095: class I histocompatibility antigen, F10 alpha chain-like [K06751]
* 122133003: major histocompatibility complex class I-related gene protein-like [K06751]
* rab35b (105891622): ras-related protein Rab-35b [K07876]
* rab35a (105902527): ras-related protein Rab-35-like [K07876]
* si:dkey-16l2.16 (122130888): ras-related protein Rab-35 isoform X1 [K07876]
* rab4a (105888584): ras-related protein Rab-4A isoform X1 [K07879]
* rab5aa (105904716): RAB5A, member RAS oncogene family, a [K07887]
* rab5ab (122132150): ras-related protein Rab-5A-like [K07887]
* rab5b (105893383): ras-related protein Rab-5B isoform X2 [K07888]
* 105912278: ras-related protein Rab-5B [K07888]
* rab5c (105890789): ras-related protein Rab-5C [K07889]
* 105891187: ras-related protein Rab-5C-like [K07889]
* rab31 (105889481): ras-related protein Rab-31 isoform X1 [K07891]
* zgc:100918 (105890731): ras-related protein rab7-like [K07897; EC 3.6.5.2]
* rab7b (105902761): ras-related protein Rab-7b [K07897; EC 3.6.5.2]
* rab7a (122130786): ras-related protein rab7 [K07897; EC 3.6.5.2]
* rab8a (122130804): ras-related protein Rab-8A [K07901]
* 105898015: ras-related protein Rab-10-like [K07903]
* rab10 (105907314): ras-related protein Rab-10 [K07903]
* rab11al (105891875): RAB11a, member RAS oncogene family, like [K07904]
* rab11a (105892497): ras-related protein Rab-11A [K07904]
* 105889693: ras-related protein Rab-11B [K07905]
* 105900968: ras-related protein Rab-11B-like [K07905]
* 122132054: ras-related protein Rab-11B [K07905]
* arf2b (105892790): ADP-ribosylation factor 2b [K07937]
* arf2a (105898639): ADP-ribosylation factor 2a [K07937]
* arf1 (105900574): ADP-ribosylation factor 1 [K07937]
* arf3a (105897303): ADP-ribosylation factor 3a isoform X1 [K07938]
* 105909960: ADP-ribosylation factor 3 [K07938]
* 105888566: ADP-ribosylation factor 4-like [K07939]
* 105904831: ADP-ribosylation factor 4 [K07939]
* arf5 (105912562): ADP-ribosylation factor 4 [K07939]
* arf6a (105902112): ADP-ribosylation factor 6a [K07941]
* 122132131: ADP-ribosylation factor 6-like [K07941]
* grk5l (105889975): G protein-coupled receptor kinase 5 isoform X1 [K08291; EC 2.7.11.16]
* grk4 (105908523): G protein-coupled receptor kinase 4 isoform X1 [K08291; EC 2.7.11.16]
* grk6 (105911330): G protein-coupled receptor kinase 6 [K08291; EC 2.7.11.16]
* grk5 (105911747): G protein-coupled receptor kinase 5 [K08291; EC 2.7.11.16]
* dnajc6 (105913149): putative tyrosine-protein phosphatase auxilin isoform X1 [K09526]
* 105889722: F-actin-capping protein subunit alpha-2 [K10364]
* capza1b (105908131): F-actin-capping protein subunit alpha-1-like [K10364]
* capza1a (105908306): F-actin-capping protein subunit alpha-1a [K10364]
* capzb (105897928): F-actin-capping protein subunit beta isoform X1 [K10365]
* 105899037: F-actin-capping protein subunit beta-like isoform X1 [K10365]
* kif5c (105893070): kinesin heavy chain [K10396; EC 5.6.1.3]
* 105897245: kinesin-1 heavy chain isoform X1 [K10396; EC 5.6.1.3]
* kif5ab (105912174): kinesin heavy chain isoform X3 [K10396; EC 5.6.1.3]
* 105912597: kinesin heavy chain-like [K10396; EC 5.6.1.3]
* 105889104: E3 ubiquitin-protein ligase NEDD4 [K10591; EC 2.3.2.26]
* sh3gl3a (105891103): endophilin-A3a isoform X1 [K11247]
* sh3gl2b (105891443): endophilin-A1-like [K11247]
* sh3gl1b (105895203): SH3-domain GRB2-like 1b isoform X1 [K11247]
* sh3gl1a (105903952): SH3-domain GRB2-like 1a isoform X1 [K11247]
* sh3gl2a (105903961): SH3 domain containing GRB2 like 2a, endophilin A1 isoform X2 [K11247]
* sh3gl3b (105913408): endophilin-A3b isoform X1 [K11247]
* sh3glb1a (105889367): endophilin-B1a [K11248]
* 105903573: endophilin-B1-like isoform X1 [K11248]
* 122132186: endophilin-B2-like [K11248]
* 105891112: AP-2 complex subunit alpha-2 isoform X4 [K11824]
* ap2a1 (105898755): AP-2 complex subunit alpha-2 isoform X4 [K11824]
* ap2b1 (105895351): AP-2 complex subunit beta [K11825]
* 105899178: AP-2 complex subunit mu-A isoform X2 [K11826]
* ap2m1b (105911036): AP-2 complex subunit mu-B isoform X2 [K11826]
* ap2s1 (105901532): AP-2 complex subunit sigma [K11827]
* usp8 (105889090): ubiquitin carboxyl-terminal hydrolase 8 [K11839; EC 3.4.19.12]
* stambpb (105890041): STAM binding protein b [K11866; EC 3.4.19.12]
* stambpa (105913167): STAM-binding protein-like A [K11866; EC 3.4.19.12]
* 105894303: E3 ubiquitin-protein ligase NRDP1 [K11981; EC 2.3.2.27]
* 105897930: E3 ubiquitin-protein ligase NRDP1 [K11981; EC 2.3.2.27]
* hgs (122130870): hepatocyte growth factor-regulated tyrosine kinase substrate isoform X1 [K12182]
* 105892642: tumor susceptibility gene 101 protein-like isoform X2 [K12183]
* 105892646: tumor susceptibility gene 101 protein-like isoform X1 [K12183]
* tsg101a (105908808): tumor susceptibility 101a isoform X2 [K12183]
* vps28 (105905341): vacuolar protein sorting-associated protein 28 homolog [K12184]
* vps37bb (105889218): VPS37B subunit of ESCRT-I b [K12185]
* vps37ba (105889935): VPS37B subunit of ESCRT-I a [K12185]
* vps37a (105892612): vacuolar protein sorting-associated protein 37A [K12185]
* vps37d (105895332): vacuolar protein sorting-associated protein 37C [K12185]
* vps37c (105908543): vacuolar protein sorting-associated protein 37C [K12185]
* mvb12ba (105902566): multivesicular body subunit 12Ba isoform X1 [K12186]
* mvb12a (105903171): multivesicular body subunit 12A [K12186]
* 105905307: multivesicular body subunit 12B-like [K12186]
* snf8 (122130995): vacuolar-sorting protein SNF8 [K12188]
* vps25 (105909523): vacuolar protein-sorting-associated protein 25 [K12189]
* vps36 (105891692): LOW QUALITY PROTEIN: vacuolar protein-sorting-associated protein 36 [K12190]
* 116221146: vacuolar protein-sorting-associated protein 36 [K12190]
* chmp2a (122130993): charged multivesicular body protein 2a [K12191]
* chmp2ba (105893391): charged multivesicular body protein 2Ba [K12192]
* chmp2bb (105905451): charged multivesicular body protein 2b [K12192]
* 105899311: charged multivesicular body protein 4b [K12194]
* chmp6b (105893614): charged multivesicular body protein 6 [K12195]
* 105898699: charged multivesicular body protein 6 [K12195]
* 105898282: vacuolar protein sorting-associated protein 4B-like [K12196]
* 105908695: vacuolar protein sorting-associated protein 4B-like [K12196]
* vps4a (105910420): vacuolar protein sorting-associated protein 4A [K12196]
* 122131977: vacuolar protein sorting-associated protein 4B isoform X1 [K12196]
* 105893229: charged multivesicular body protein 1b-like [K12197]
* 105906307: charged multivesicular body protein 1b-1 [K12197]
* chmp1a (105910403): charged multivesicular body protein 1a [K12197]
* chmp5b (105894748): charged multivesicular body protein 5 [K12198]
* chmp5a (122131785): charged multivesicular body protein 5-like [K12198]
* vta1 (105892810): vacuolar protein sorting-associated protein VTA1 homolog isoform X1 [K12199]
* pdcd6ip (105907716): programmed cell death 6-interacting protein isoform X1 [K12200]
* ehd2b (105904824): EH domain-containing protein 2b isoform X1 [K12469]
* ehd2a (122131390): EH domain-containing protein 2 [K12469]
* epn3b (105892875): epsin-3 [K12471]
* epn2 (105899902): epsin-2 [K12471]
* epn1a (105905517): epsin-1 isoform X2 [K12471]
* epn3a (105910976): epsin-3 [K12471]
* 122131300: epsin-3-like [K12471]
* eps15 (105894990): epidermal growth factor receptor substrate 15 isoform X1 [K12472]
* eps15l1a (105901001): epidermal growth factor receptor substrate 15-like 1 isoform X1 [K12472]
* eps15l1b (122132129): epidermal growth factor receptor substrate 15-like 1 isoform X1 [K12472]
* ldlra (105898779): low density lipoprotein receptor a isoform X1 [K12473]
* ldlrb (105910160): low-density lipoprotein receptor [K12473]
* ldlrap1a (105892020): low density lipoprotein receptor adapter protein 1a isoform X1 [K12474]
* ldlrap1b (105895762): low density lipoprotein receptor adapter protein 1b isoform X1 [K12474]
* si:dkey-71h2.2 (105897724): low density lipoprotein receptor adapter protein 1 isoform X1 [K12474]
* 105906654: uncharacterized protein LOC105906654 [K12474]
* si:ch211-204c21.1 (105901261): disabled homolog 2 isoform X2 [K12475]
* ehd4 (105905033): EH domain-containing protein 4 isoform X1 [K12477]
* eea1 (105898051): early endosome antigen 1 isoform X2 [K12478]
* vps45 (105904921): vacuolar protein sorting-associated protein 45 [K12479]
* rabep1 (122131116): rab GTPase-binding effector protein 1 isoform X1 [K12480]
* rbsn (105899335): rabenosyn-5 [K12481]
* rufy1 (105913113): RUN and FYVE domain-containing protein 1 [K12482]
* rufy2 (122132005): RUN and FYVE domain-containing protein 2-like [K12482]
* ehd1b (105909136): EH domain-containing protein 1b [K12483]
* ehd1a (122131925): EH domain-containing protein 1-like [K12483]
* rab11fip2 (105892723): rab11 family-interacting protein 2 [K12484]
* rab11fip1a (105895393): rab11 family-interacting protein 2 [K12484]
* rab11fip5a (105899557): rab11 family-interacting protein 5 isoform X2 [K12484]
* rab11fip5b (122128571): rab11 family-interacting protein 1 isoform X1 [K12484]
* rab11fip4b (105892287): rab11 family-interacting protein 4B isoform X1 [K12485]
* rab11fip4a (105899936): rab11 family-interacting protein 4A isoform X1 [K12485]
* rab11fip3 (105903324): rab11 family-interacting protein 3 isoform X3 [K12485]
* smap2 (105903725): stromal membrane-associated protein 2 isoform X1 [K12486]
* smap1 (105911644): stromal membrane-associated protein 1 isoform X3 [K12486]
* git2a (105902913): ARF GTPase-activating protein GIT2a isoform X1 [K12487]
* git2b (105911877): ARF GTPase-activating protein GIT2b isoform X5 [K12487]
* asap1b (105889304): arf-GAP with SH3 domain, ANK repeat and PH domain-containing protein 1 isoform X1 [K12488]
* asap1a (105891349): arf-GAP with SH3 domain, ANK repeat and PH domain-containing protein 1a isoform X1 [K12488]
* asap2b (105894440): arf-GAP with SH3 domain, ANK repeat and PH domain-containing protein 2b isoform X1 [K12488]
* asap2a (105896106): arf-GAP with SH3 domain, ANK repeat and PH domain-containing protein 2a isoform X1 [K12488]
* asap3 (105908200): arf-GAP with SH3 domain, ANK repeat and PH domain-containing protein 3 [K12488]
* unm_sa1614 (105912143): arf-GAP with SH3 domain, ANK repeat and PH domain-containing protein 2 isoform X1 [K12488]
* acap3b (105898123): arf-GAP with coiled-coil, ANK repeat and PH domain-containing protein 3b isoform X1 [K12489]
* acap1 (105907160): arf-GAP with coiled-coil, ANK repeat and PH domain-containing protein 1 isoform X1 [K12489]
* zgc:162872 (105909305): BAR_ACAPs and ArfGap_ACAP domain-containing protein [K12489]
* acap3a (105912696): LOW QUALITY PROTEIN: arf-GAP with coiled-coil, ANK repeat and PH domain-containing protein 3 [K12489]
* acap2b (105913182): arf-GAP with coiled-coil, ANK repeat and PH domain-containing protein 2 isoform X1 [K12489]
* acap2a (122129834): arf-GAP with coiled-coil, ANK repeat and PH domain-containing protein 2 isoform X1 [K12489]
* arap3 (105911201): arf-GAP with Rho-GAP domain, ANK repeat and PH domain-containing protein 3 isoform X2 [K12490]
* agap3 (105891286): arf-GAP with GTPase, ANK repeat and PH domain-containing protein 3 isoform X1 [K12491]
* agap1 (105896570): arf-GAP with GTPase, ANK repeat and PH domain-containing protein 1 [K12491]
* agap2 (105912680): arf-GAP with GTPase, ANK repeat and PH domain-containing protein 2 isoform X5 [K12491]
* arfgap1 (105900734): ADP-ribosylation factor GTPase-activating protein 1 isoform X1 [K12492]
* arfgap3 (105900705): ADP-ribosylation factor GTPase-activating protein 3 isoform X1 [K12493]
* arfgap2 (105903003): ADP-ribosylation factor GTPase-activating protein 2 isoform X1 [K12493]
* psd3l (105894604): PH and SEC7 domain-containing protein 2 isoform X1 [K12494]
* psd2 (105897432): PH and SEC7 domain-containing protein 2 [K12494]
* psda (105900285): PH and SEC7 domain-containing protein 1 isoform X1 [K12494]
* iqsec3a (105889640): IQ motif and SEC7 domain-containing protein 3 [K12495]
* iqsec2b (105893629): LOW QUALITY PROTEIN: IQ motif and SEC7 domain-containing protein 2 [K12495]
* iqsec2a (105898897): IQ motif and SEC7 domain-containing protein 2-like [K12495]
* iqsec1a (105900114): IQ motif and SEC7 domain-containing protein 1-like isoform X5 [K12495]
* iqsec1b (105909833): IQ motif and SEC7 domain-containing protein 1 isoform X1 [K12495]
* iqsec3b (105911253): IQ motif and SEC7 domain-containing protein 3 [K12495]
* bin1b (105891325): myc box-dependent-interacting protein 1-like isoform X2 [K12562]
* bin1a (105903004): myc box-dependent-interacting protein 1 isoform X1 [K12562]
* cav4b (105894128): caveolin-2 isoform X2 [K12958]
* cav4a (105897959): caveolin-2 [K12958]
* 105904651: caveolin-2-like [K12958]
* 105897886: caveolin-3-like [K12959]
* cav3 (105905220): caveolin-3 [K12959]
* nedd4l (105911495): E3 ubiquitin-protein ligase NEDD4-like isoform X1 [K13305; EC 2.3.2.26]
* rtbdn (105898598): retbindin isoform X4 [K13649]
* folr (105913024): folate receptor [K13649]
* pip5kl1 (105908898): phosphatidylinositol-4-phosphate 5-kinase-like protein 1 [K13712; EC 2.7.1.68]
* 122132187: phosphatidylinositol-4-phosphate 5-kinase-like protein 1 [K13712; EC 2.7.1.68]
* chmp7 (105902782): charged multivesicular body protein 7 [K15053]
* actr2a (105901564): actin-related protein 2-A [K17260]
* zgc:101810 (105902945): actin-related protein 2 [K17260]
* actr2b (122130972): actin-related protein 2 [K17260]
* 105907763: arf-GAP with GTPase, ANK repeat and PH domain-containing protein 1 isoform X1 [K17848]
* snx1b (105889148): sorting nexin-1 [K17917]
* snx1a (105900909): sorting nexin-1a isoform X1 [K17917]
* snx2 (105907567): sorting nexin-2 isoform X1 [K17917]
* 105896689: sorting nexin-12 [K17918]
* snx3 (105904212): sorting nexin-3 [K17918]
* 105911893: sorting nexin-12 isoform X1 [K17918]
* 105900666: sorting nexin-4-like isoform X2 [K17919]
* snx4 (105907958): sorting nexin-4 [K17919]
* si:dkey-28n18.9 (105899965): sorting nexin-5 [K17920]
* snx5 (105902335): sorting nexin-5 [K17920]
* snx6 (122131870): sorting nexin-6 isoform X1 [K17920]
* 105904596: arf-GAP with Rho-GAP domain, ANK repeat and PH domain-containing protein 1 isoform X2 [K18439]
* arap2 (105911374): arf-GAP with Rho-GAP domain, ANK repeat and PH domain-containing protein 2 [K18440]
* cyth3b (105891493): cytohesin-3 [K18441]
* 105892186: cytohesin-3-like [K18441]
* cyth1a (105899327): cytohesin-1a isoform X1 [K18441]
* cyth2 (105901708): cytohesin-2 [K18441]
* cyth1b (105908598): cytohesin-1b isoform X1 [K18441]
* cyth4b (105908857): cytohesin 4b [K18441]
* cyth3a (105910233): cytohesin-3 [K18441]
* arfgef1 (105890255): brefeldin A-inhibited guanine nucleotide-exchange protein 1 [K18442]
* arfgef2 (105894233): brefeldin A-inhibited guanine nucleotide-exchange protein 2 isoform X1 [K18442]
* gbf1 (105890943): Golgi-specific brefeldin A-resistance guanine nucleotide exchange factor 1 isoform X1 [K18443]
* washc1 (105911252): WASH complex subunit 1 isoform X1 [K18461]
* washc2c (105909592): WASH complex subunit 2 isoform X1 [K18462]
* washc3 (105898358): WASH complex subunit 3 [K18463]
* washc3 (122131469): WASH complex subunit 3-like [K18463]
* washc5 (105896390): WASH complex subunit 5 [K18464]
* washc4 (105901944): WASH complex subunit 4 [K18465]
* vps26a (105890951): vacuolar protein sorting-associated protein 26A [K18466]
* vps26b (105903803): vacuolar protein sorting-associated protein 26B [K18466]
* vps29 (105889870): vacuolar protein sorting-associated protein 29 isoform X1 [K18467]
* vps35 (122129511): vacuolar protein sorting-associated protein 35 isoform X1 [K18468]
* actr3b (105889382): actin-related protein 3B [K18584]
* 105900701: actin-related protein 3 [K18584]
* prkcz (105912330): protein kinase C zeta type-like isoform X1 [K18952; EC 2.7.11.13]
* sparta (105896196): spartin [K19366]
* 105909332: spartin [K19366]
* spg21 (105893063): maspardin [K19367]
* zfyve27 (105892275): protrudin [K19368]
* wipf2a (105900253): WAS\/WASL-interacting protein family member 2 [K19475]
* wipf2b (105905693): WAS\/WASL-interacting protein family member 2b [K19475]
* wipf1b (105912604): WAS\/WASL-interacting protein family member 1 [K19475]
* ist1 (105892930): vacuolar protein sorting-associated protein IST1 [K19476]
* 105891601: endophilin-B2-like isoform X1 [K21269]
* sh3glb2b (105909132): endophilin-B2b isoform X12 [K21269]
* cblb (105902079): E3 ubiquitin-protein ligase CBL-B isoform X1 [K22517; EC 2.3.2.27]
* cblc (105910608): E3 ubiquitin-protein ligase CBL-C isoform X1 [K22518; EC 2.3.2.27]
* 105903480: dynamin-2-like isoform X2 [K23484; EC 3.6.5.5]
* dnm2a (105910969): dynamin-3 isoform X1 [K23484; EC 3.6.5.5]
* smad3b (105892538): mothers against decapentaplegic homolog 3 [K23605]
* smad3a (105906487): mothers against decapentaplegic homolog 3 [K23605]
* wasla (105901954): WASP like actin nucleation promoting factor a isoform X1 [K23612]
* chmp4c (105890211): charged multivesicular body protein 4c [K24782]

Name of this pathway: Endocytosis - Clupea harengus (Atlantic herring)
KEGG pathway char04144
Class: Cellular Processes > Transport and catabolism
